Pathway: Cell cycle - Puma concolor (puma)
KEGG pathway pcoo04110
Organism: Puma concolor (puma) (Eukaryotes > Animals > Mammals > Carnivora)
Genes are placed on KEGG's reference pathway by orthology. The organism may not use every step.
Class: Cellular Processes > Cell growth and death

Mitotic cell cycle progression is accomplished through a reproducible sequence of events, DNA replication (S phase) and mitosis (M phase) separated temporally by gaps known as G1 and G2 phases. Cyclin-dependent kinases (CDKs) are key regulatory enzymes, each consisting of a catalytic CDK subunit and an activating cyclin subunit. CDKs regulate the cell's progression through the phases of the cell cycle by modulating the activity of key substrates. Downstream targets of CDKs include transcription factor E2F and its regulator Rb. Precise activation and inactivation of CDKs at specific points in the cell cycle are required for orderly cell division. Cyclin-CDK inhibitors (CKIs), such as p16Ink4a, p15Ink4b, p27Kip1, and p21Cip1, are involved in the negative regulation of CDK activities, thus providing a pathway through which the cell cycle is negatively regulated. Eukaryotic cells respond to DNA damage by activating signaling pathways that promote cell cycle arrest and DNA repair. In response to DNA damage, the checkpoint kinase ATM phosphorylates and activates Chk2, which in turn directly phosphorylates and activates p53 tumor suppressor protein. p53 and its transcriptional targets play an important role in both G1 and G2 checkpoints. ATR-Chk1-mediated protein degradation of Cdc25A protein phosphatase is also a mechanism conferring intra-S-phase checkpoint activation.

Interactions and regulation (reference wiring, genes placed by orthology)
  Key: -> activation, -| inhibition, => induced expression, =| repressed expression, --- binding, -+- dissociation, ..> indirect effect, -/- lost interaction, ... state change.
  GSK3B -| CCND2/CCND3 (phosphorylation)
  the complex of RBL1 + E2F4/E2F5 + TFDP1/TFDP2 =| MYC
  the complex of SMAD4 + SMAD2/SMAD3 => CDKN2B; CDKN1A
  the complex of SMAD4 + SMAD2/SMAD3 =| MYC
  CDKN2B -| the complex of CDK4/CDK6 + CCND2/CCND3
  the complex of CDK4/CDK6 + CCND2/CCND3 -| RBL1/RBL2; RB1 (phosphorylation)
  RBL1/RBL2 -+- the complex of TFDP1/TFDP2 + E2F4/E2F5
  RB1 -+- the complex of TFDP1/TFDP2 + E2F1/E2F2/E2F3
  the complex of TFDP1/TFDP2 + E2F1/E2F2/E2F3 => CCNE1/CCNE2
  CDKN1A -| the complex of CDK4/CDK6 + CCND2/CCND3; the complex of CDK2 + CCNE1/CCNE2; the complex of CDK2 + CCNA2/CCNA1
  the complex of CDK2 + CCNE1/CCNE2 -| CDKN1B; RB1 (phosphorylation)
  CDKN1B --- the complex of CDK4/CDK6 + CCND2/CCND3
  CDKN1B -| the complex of CDK2 + CCNA2/CCNA1
  the complex of CDK2 + CCNA2/CCNA1 -| CDC6; RB1; E2F1/E2F2/E2F3 (phosphorylation)
  TGFB1/TGFB2/TGFB3 -> SMAD2/SMAD3 (indirect effect)
  the complex of SKP1/CUL1/RBX1 + SKP2 -| CDKN1B; CDKN1A (ubiquitination)
  112871737 [CDKN2A] -| MDM2
  MDM2 -| RB1; TP53
  TP53 => CDKN1A; GADD45A
  GADD45A -> PCNA
  GADD45A -| CCNB1/CCNB2/CCNB3
  PCNA -| the complex of CDK4/CDK6 + CCND2/CCND3
  EP300/CREBBP -> TP53
  PRKDC -> TP53 (phosphorylation)
  ATM/ATR -> TP53; CHEK1/CHEK2 (phosphorylation)
  CHEK1/CHEK2 -> TP53 (phosphorylation)
  CHEK1/CHEK2 -| CDC25A; CDC25B/CDC25C (phosphorylation)
  CDC25A -> CDK4/CDK6; CDK2; CDK1 (dephosphorylation)
  CDC25B/CDC25C -> CDK1 (dephosphorylation)
  112871737 [CDKN2A] -| the complex of CDK4/CDK6 + CCND2/CCND3
  CDKN2C -| the complex of CDK4/CDK6 + CCND2/CCND3
  CDKN2D -| the complex of CDK4/CDK6 + CCND2/CCND3
  BUB1 --- BUB3
  YWHAB group (YWHAB, YWHAQ, YWHAZ, YWHAE, YWHAH, YWHAG) --- CDC25B/CDC25C
  the complex of BUB1B + MAD2L1/MAD2L2 + BUB3 -| ANAPC1 group (ANAPC1, ANAPC2, CDC27, ANAPC4, ANAPC5, CDC16, ANAPC7, CDC23, ANAPC10, CDC26, ANAPC13, ANAPC15, ANAPC16)
  the complex of CDC20 + ANAPC1 group -| PTTG1 (ubiquitination)
  the complex of CDC20 + ANAPC1 group -> ANAPC1 group (indirect effect)
  PTTG1 -| ESPL1
  ESPL1 -| the complex of SMC3 + STAG1/STAG2 + RAD21 + SMC1B/SMC1A
  ANAPC1 group -| PLK1 (ubiquitination)
  PLK1 -> CDC25B/CDC25C (phosphorylation)
  PLK1 -| PKMYT1 (phosphorylation)
  PKMYT1 -| CDK1 (phosphorylation)
  the complex of CDK7 + CCNH -> CDK1; CDK2 (phosphorylation)
  the complex of CDK1 + CCNA2/CCNA1 phosphorylates RB1
  the complex of CDK1 + CCNB1/CCNB2/CCNB3 -> PLK1 (phosphorylation)
  the complex of SKP1/CUL1/RBX1 + SKP2 -| the complex of CDK2 + CCNE1/CCNE2 (ubiquitination)
  ABL1 --- RB1
  HDAC1/HDAC2 --- RB1
  WEE1/WEE2 -| CDK1 (phosphorylation)
  CDC14B/CDC14A -> ANAPC1 group (dephosphorylation)
  TP53 =| CDKN1A
  CDKN1A -| FBXO5 (indirect effect)

Genes
  CCND2 (112867915): G1/S-specific cyclin-D2 [K10151]
  CCND3 (112862913): G1/S-specific cyclin-D3 isoform X1 [K10152]
  CDK4 (112863780): cyclin-dependent kinase 4 [K02089; EC 2.7.11.22]
  CDK6 (112866704): cyclin-dependent kinase 6 [K02091; EC 2.7.11.22]
  RB1 (112860822): retinoblastoma-associated protein [K06618]
  RBL1 (112869516): retinoblastoma-like protein 1 [K04681]
  RBL2 (112857301): retinoblastoma-like protein 2 [K16332]
  ABL1 (112871107): tyrosine-protein kinase ABL1 [K06619; EC 2.7.10.2]
  HDAC1 (112868534): histone deacetylase 1 isoform X1 [K06067; EC 3.5.1.98]
  HDAC2 (112862527): histone deacetylase 2 [K06067; EC 3.5.1.98]
  E2F1 (112869529): transcription factor E2F1 [K17454]
  E2F2 (112862285): transcription factor E2F2 [K09389]
  E2F3 (112853567): LOW QUALITY PROTEIN: transcription factor E2F3 [K06620]
  E2F4 (112857193): transcription factor E2F4 [K04682]
  E2F5 (112859546): transcription factor E2F5 isoform X1 [K04682]
  TFDP1 (112860290): transcription factor Dp-1 [K04683]
  TFDP2 (112849732): transcription factor Dp-2 isoform X1 [K09392]
  GSK3B (112850475): glycogen synthase kinase-3 beta isoform X1 [K03083; EC 2.7.11.26]
  TGFB1 (112850697): transforming growth factor beta-1 [K13375]
  TGFB2 (112864785): transforming growth factor beta-2 [K13376]
  TGFB3 (112855350): transforming growth factor beta-3 [K13377]
  SMAD2 (112868176): mothers against decapentaplegic homolog 2 [K04500]
  SMAD3 (112855310): mothers against decapentaplegic homolog 3 isoform X1 [K23605]
  SMAD4 (112868129): mothers against decapentaplegic homolog 4 [K04501]
  MYC (112859511): myc proto-oncogene protein [K04377]
  112871737: cyclin-dependent kinase inhibitor 2A-like [K06621]
  CDKN2B (112870656): cyclin-dependent kinase 4 inhibitor B [K04685]
  CDKN2C (112848354): cyclin-dependent kinase 4 inhibitor C [K06622]
  CDKN2D (112853057): cyclin-dependent kinase 4 inhibitor D [K06623]
  CDKN1B (112867392): cyclin-dependent kinase inhibitor 1B [K06624]
  CDKN1A (112862831): cyclin-dependent kinase inhibitor 1 [K06625]
  CCNE1 (112851063): G1/S-specific cyclin-E1 isoform X1 [K06626]
  CCNE2 (112859481): G1/S-specific cyclin-E2 [K06626]
  CDK2 (112863472): cyclin-dependent kinase 2 isoform X1 [K02206; EC 2.7.11.22]
  SKP1 (112861435): S-phase kinase-associated protein 1 [K03094]
  CUL1 (112866485): cullin-1 [K03347]
  RBX1 (112863270): E3 ubiquitin-protein ligase RBX1 [K03868; EC 2.3.2.32]
  SKP2 (112861348): S-phase kinase-associated protein 2 [K03875]
  CCNA2 (112858444): cyclin-A2 [K06627]
  CCNA1 (112861034): cyclin-A1 [K06627]
  CDC6 (112854080): cell division control protein 6 homolog [K02213]
  ORC1 (112872058): origin recognition complex subunit 1 [K02603]
  ORC2 (112872032): origin recognition complex subunit 2 [K02604]
  ORC3 (112862716): origin recognition complex subunit 3 [K02605]
  ORC4 (112867808): origin recognition complex subunit 4 isoform X1 [K02606]
  ORC5 (112866630): origin recognition complex subunit 5 [K02607]
  ORC6 (112857469): origin recognition complex subunit 6 [K02608]
  MCM2 (112858049): DNA replication licensing factor MCM2 [K02540; EC 5.6.2.3]
  MCM3 (112862198): DNA replication licensing factor MCM3 [K02541; EC 5.6.2.3]
  MCM4 (112859468): DNA replication licensing factor MCM4 [K02212; EC 5.6.2.3]
  MCM5 (112863338): LOW QUALITY PROTEIN: DNA replication licensing factor MCM5 [K02209; EC 5.6.2.3]
  MCM6 (112871985): DNA replication licensing factor MCM6 [K02542; EC 5.6.2.3]
  MCM7 (112860000): DNA replication licensing factor MCM7 [K02210; EC 5.6.2.3]
  CDC45 (112870216): cell division control protein 45 homolog [K06628]
  TICRR (112855458): treslin [K26117]
  MTBP (112859586): mdm2-binding protein [K26116]
  CDC7 (112872267): cell division cycle 7-related protein kinase [K02214; EC 2.7.11.1]
  DBF4 (112866645): protein DBF4 homolog A isoform X1 [K06629]
  DBF4B (112853972): protein DBF4 homolog B [K06629]
  CDK1 (112854262): cyclin-dependent kinase 1 [K02087; EC 2.7.11.22, 2.7.11.23]
  CCNB1 (112861113): G2/mitotic-specific cyclin-B1 isoform X1 [K05868]
  CCNB2 (112855416): G2/mitotic-specific cyclin-B2 [K21770]
  CCNB3 (112870953): G2/mitotic-specific cyclin-B3 [K21771]
  CDC25B (112869246): M-phase inducer phosphatase 2 isoform X1 [K05866; EC 3.1.3.48]
  CDC25C (112860266): M-phase inducer phosphatase 3 isoform X1 [K05867; EC 3.1.3.48]
  YWHAB (112869154): 14-3-3 protein beta/alpha [K16197]
  YWHAQ (112864386): 14-3-3 protein theta [K16197]
  YWHAZ (112859599): 14-3-3 protein zeta/delta [K16197]
  YWHAE (112852258): LOW QUALITY PROTEIN: 14-3-3 protein epsilon [K06630]
  YWHAH (112870311): 14-3-3 protein eta [K16198]
  YWHAG (112859893): 14-3-3 protein gamma [K16198]
  PLK1 (112853264): serine/threonine-protein kinase PLK1 [K06631; EC 2.7.11.21]
  WEE1 (112865373): wee1-like protein kinase [K06632; EC 2.7.11.1]
  WEE2 (112866930): wee1-like protein kinase 2 [K06632; EC 2.7.11.1]
  PKMYT1 (112853185): membrane-associated tyrosine- and threonine-specific cdc2-inhibitory kinase [K06633; EC 2.7.11.1]
  CCNH (112861429): cyclin-H [K06634]
  CDK7 (112860313): cyclin-dependent kinase 7 isoform X1 [K02202; EC 2.7.11.22, 2.7.11.23]
  ANAPC1 (112864053): anaphase-promoting complex subunit 1 [K03348]
  ANAPC2 (112860711): anaphase-promoting complex subunit 2 [K03349]
  CDC27 (112862922): cell division cycle protein 27 homolog [K03350]
  ANAPC4 (112858090): anaphase-promoting complex subunit 4 isoform X1 [K03351]
  ANAPC5 (112870193): anaphase-promoting complex subunit 5 isoform X1 [K03352]
  CDC16 (112860725): cell division cycle protein 16 homolog [K03353]
  ANAPC7 (112870226): anaphase-promoting complex subunit 7 [K03354]
  CDC23 (112861119): cell division cycle protein 23 homolog [K03355]
  ANAPC10 (112858337): anaphase-promoting complex subunit 10 [K03357]
  CDC26 (112848515): anaphase-promoting complex subunit CDC26 isoform X1 [K03359]
  ANAPC13 (112849623): anaphase-promoting complex subunit 13 [K12456]
  ANAPC15 (112865215): anaphase-promoting complex subunit 15 isoform X1 [K25228]
  ANAPC16 (112854273): anaphase-promoting complex subunit 16 [K25229]
  CDC20 (112871864): cell division cycle protein 20 homolog [K03363]
  PTTG1 (112861020): securin isoform X1 [K06635]
  ESPL1 (112867453): separin [K02365; EC 3.4.22.49]
  SMC1B (112863580): structural maintenance of chromosomes protein 1B isoform X1 [K06636]
  SMC1A (112870905): structural maintenance of chromosomes protein 1A [K06636]
  SMC3 (112854612): structural maintenance of chromosomes protein 3 [K06669]
  RAD21 (112859480): double-strand-break repair protein rad21 homolog [K06670]
  STAG1 (112850140): cohesin subunit SA-1 [K06671]
  STAG2 (112871120): cohesin subunit SA-2 isoform X1 [K06671]
  ATRX (112870783): transcriptional regulator ATRX [K10779]
  DDX11 (112867253): ATP-dependent DNA helicase DDX11 isoform X1 [K11273; EC 5.6.2.7]
  NIPBL (112861182): nipped-B-like protein [K06672]
  MAU2 (112852679): MAU2 chromatid cohesion factor homolog [K11266]
  HDAC8 (112870833): histone deacetylase 8 isoform X1 [K11405; EC 3.5.1.98]
  ESCO1 (112868126): N-acetyltransferase ESCO1 [K11268; EC 2.3.1.-]
  ESCO2 (112858969): LOW QUALITY PROTEIN: N-acetyltransferase ESCO2 [K11268; EC 2.3.1.-]
  PDS5A (112858247): sister chromatid cohesion protein PDS5 homolog A [K11267]
  PDS5B (112860342): sister chromatid cohesion protein PDS5 homolog B isoform X1 [K11267]
  WAPL (112854418): wings apart-like protein homolog isoform X1 [K25163]
  CDCA5 (112852026): sororin [K17390]
  AURKB (112857097): aurora kinase B [K11479; EC 2.7.11.1]
  SGO1 (112849592): shugoshin 1 isoform X1 [K11580]
  PPP2CB (112870013): serine/threonine-protein phosphatase 2A catalytic subunit beta isoform [K04382; EC 3.1.3.16]
  PPP2CA (112860397): serine/threonine-protein phosphatase 2A catalytic subunit alpha isoform isoform X1 [K04382; EC 3.1.3.16]
  PPP2R1A (112850861): serine/threonine-protein phosphatase 2A 65 kDa regulatory subunit A alpha isoform-like [K03456]
  PPP2R1B (112866111): serine/threonine-protein phosphatase 2A 65 kDa regulatory subunit A beta isoform isoform X1 [K03456]
  PPP2R5C (112855131): serine/threonine-protein phosphatase 2A 56 kDa regulatory subunit gamma isoform [K11584]
  PPP2R5D (112862073): serine/threonine-protein phosphatase 2A 56 kDa regulatory subunit delta isoform [K11584]
  PPP2R5E (112856185): serine/threonine-protein phosphatase 2A 56 kDa regulatory subunit epsilon isoform isoform X1 [K11584]
  PPP2R5A (112857790): serine/threonine-protein phosphatase 2A 56 kDa regulatory subunit alpha isoform isoform X1 [K11584]
  PPP2R5B (112852022): serine/threonine-protein phosphatase 2A 56 kDa regulatory subunit beta isoform [K11584]
  NDC80 (112868303): kinetochore protein NDC80 homolog [K11547]
  KNL1 (112855619): kinetochore scaffold 1 [K11542]
  TTK (112862276): dual specificity protein kinase TTK isoform X1 [K08866; EC 2.7.12.1]
  MAD2L1 (112858612): mitotic spindle assembly checkpoint protein MAD2A [K02537]
  MAD2L2 (112861558): mitotic spindle assembly checkpoint protein MAD2B [K13728]
  BUB1B (112855246): mitotic checkpoint serine/threonine-protein kinase BUB1 beta [K06637; EC 2.7.11.1]
  BUB3 (112854457): mitotic checkpoint protein BUB3 isoform X1 [K02180]
  BUB1 (112864191): mitotic checkpoint serine/threonine-protein kinase BUB1 isoform X1 [K02178; EC 2.7.11.1]
  TRIP13 (112861709): pachytene checkpoint protein 2 homolog [K22399]
  MAD2L1BP (112862019): MAD2L1-binding protein isoform X1 [K26093]
  FBXO5 (112862537): F-box only protein 5 [K10292]
  CDC14B (112868569): dual specificity protein phosphatase CDC14B isoform X1 [K06639; EC 3.1.3.16, 3.1.3.48]
  CDC14A (112864561): dual specificity protein phosphatase CDC14A [K06639; EC 3.1.3.16, 3.1.3.48]
  EP300 (112863262): histone acetyltransferase p300 [K04498; EC 2.3.1.48]
  CREBBP (112853175): CREB-binding protein [K04498; EC 2.3.1.48]
  PRKDC (112859375): DNA-dependent protein kinase catalytic subunit [K06642; EC 2.7.11.1]
  ATR (112850504): serine/threonine-protein kinase ATR isoform X1 [K06640; EC 2.7.11.1]
  ATM (112866135): serine-protein kinase ATM isoform X1 [K04728; EC 2.7.11.1]
  MDM2 (112863934): E3 ubiquitin-protein ligase Mdm2 isoform X1 [K06643; EC 2.3.2.27]
  TP53 (112856999): LOW QUALITY PROTEIN: cellular tumor antigen p53 [K04451]
  GADD45A (112867941): growth arrest and DNA damage-inducible protein GADD45 alpha isoform X1 [K04402]
  PCNA (112868800): proliferating cell nuclear antigen [K04802]
  CHEK1 (112865240): serine/threonine-protein kinase Chk1 isoform X1 [K02216; EC 2.7.11.1]
  CHEK2 (112870152): serine/threonine-protein kinase Chk2 [K06641; EC 2.7.11.1]
  CDC25A (112852660): M-phase inducer phosphatase 1 isoform X1 [K06645; EC 3.1.3.48]

Related pathways
  DNA replication; MAPK signaling pathway; Ubiquitin mediated proteolysis; Apoptosis
